MapMan bin: Coenzyme metabolism > iron-sulfur cluster assembly machinery > plastidial SUF system > transfer phase
Species: Musa acuminata
Database: MapMan bin assignment (PLAZA 5.0)
Identifier: 7.11.1.2
Parent bin: Coenzyme metabolism > iron-sulfur cluster assembly machinery > plastidial SUF system
Child terms with annotated genes: Coenzyme metabolism > iron-sulfur cluster assembly machinery > plastidial SUF system > transfer phase > scaffold protein (SUF-A) (2); Coenzyme metabolism > iron-sulfur cluster assembly machinery > plastidial SUF system > transfer phase > scaffold protein (NFU1/2/3) (4); Coenzyme metabolism > iron-sulfur cluster assembly machinery > plastidial SUF system > transfer phase > scaffold protein (HCF101) (1); Coenzyme metabolism > iron-sulfur cluster assembly machinery > plastidial SUF system > transfer phase > assembly factor (IBA57) (1); Coenzyme metabolism > iron-sulfur cluster assembly machinery > plastidial SUF system > transfer phase > redox-dependent regulator (BolA4) (1); Coenzyme metabolism > iron-sulfur cluster assembly machinery > plastidial SUF system > transfer phase > redox-dependent regulator (BolA2) (1)

Coenzyme metabolism > iron-sulfur cluster assembly machinery > plastidial SUF system > transfer phase > scaffold protein (SUF-A) (2):
Ma02_g21410, Ma05_g06120

Coenzyme metabolism > iron-sulfur cluster assembly machinery > plastidial SUF system > transfer phase > scaffold protein (NFU1/2/3) (4):
Ma04_g09530, Ma06_g19140, Ma10_g10940, Ma11_g19210

Coenzyme metabolism > iron-sulfur cluster assembly machinery > plastidial SUF system > transfer phase > scaffold protein (HCF101) (1):
Ma09_g02990

Coenzyme metabolism > iron-sulfur cluster assembly machinery > plastidial SUF system > transfer phase > assembly factor (IBA57) (1):
Ma03_g07200

Coenzyme metabolism > iron-sulfur cluster assembly machinery > plastidial SUF system > transfer phase > redox-dependent regulator (BolA4) (1):
Ma11_g06190

Coenzyme metabolism > iron-sulfur cluster assembly machinery > plastidial SUF system > transfer phase > redox-dependent regulator (BolA2) (1):
Ma06_g20880
